Target: Dus3l
Organism: Mus musculus (translated from human by orthology)
Evidence: text mining, prediction, high-throughput screens or automatic expansion of pathway diagrams; not curated as such by hand
Identifier: A0A0R4IZY9

Text-mined or predicted regulation:
1. Hif1a (Hypoxia-inducible factor 1-alpha) regulates transcription of Dus3l [HTRIdb, PAZAR, DoRothEA confidence D; PMID 19828020]
2. Transcription factors without a cited paper, each regulates transcription of Dus3l: Cebpa, Ctcf, Egr1, Ets1, Gata2, Hnf4a, Mitf, Tal1, Tfap2c [PAZAR, DoRothEA confidence D]; Foxk1, Irf2, Klf1, Mbd1, Nr2c2, Nrf1, Tcf7, Usf2, Zkscan1 [ReMap, DoRothEA confidence D]; Max, Myc [ENCODE-proximal]; Srebf1 [ARACNe-GTEx, ReMap, DoRothEA confidence C]; Znf263 [ARACNe-GTEx, PAZAR, DoRothEA confidence D]